Pentose phosphate pathway in Staphylococcus aureus ST228 18412
Subsystem of AGORA2 Staphylococcus aureus ST228 18412, a genome-scale metabolic model of Staphylococcus aureus ST228 18412, version 2.01. It holds 20 reactions and 19 genes.

- ATP + 2-deoxy-D-ribose → 2-deoxy-D-ribose 5-phosphate(2-) + ADP + H+ in the cytosol. Deoxyribokinase (EC 2.7.1.15), encoded by Staphylococcus_aureus_ST228_18412__.RAST.CDS.239.
- 2-deoxy-D-ribose 5-phosphate(2-) ⇌ Acetaldehyde + Glyceraldehyde 3-phosphate in the cytosol. 2-Deoxy-D-ribose-5-phosphate acetaldehyde-lyase (EC 4.1.2.4), encoded by Staphylococcus_aureus_ST228_18412__.RAST.CDS.108 or Staphylococcus_aureus_ST228_18412__.RAST.CDS.1983.
- Glyceraldehyde 3-phosphate + Sedoheptulose 7-phosphate ⇌ D-Erythrose 4-phosphate + D-Fructose 6-phosphate in the cytosol. Transaldolase (EC 2.2.1.2), encoded by 1075082.3.1643_41.peg.
- Sedoheptulose 1,7-bisphosphate ⇌ Dihydroxyacetone phosphate + D-Erythrose 4-phosphate in the cytosol. Sedoheptulose 1,7-bisphosphate D-glyceraldehyde-3-phosphate-lyase (EC 4.1.2.13), encoded by Staphylococcus_aureus_ST228_18412__.RAST.CDS.1971 or Staphylococcus_aureus_ST228_18412__.RAST.CDS.2466.
- D-Erythrose 4-phosphate + D-xylulose 5-phosphate(2-) ⇌ D-Fructose 6-phosphate + Glyceraldehyde 3-phosphate in the cytosol. Transketolase (EC 2.2.1.1), encoded by 1075082.3.1211_42.peg.
- alpha-D-Ribose 5-phosphate + D-xylulose 5-phosphate(2-) ⇌ Glyceraldehyde 3-phosphate + Sedoheptulose 7-phosphate in the cytosol. Transketolase (EC 2.2.1.1), encoded by 1075082.3.1211_42.peg.
- ATP + Sedoheptulose 7-phosphate → ADP + H+ + Sedoheptulose 1,7-bisphosphate in the cytosol. ATPSedoheptulose 7-phosphate 1-phosphotransferase (EC 2.7.1.11), encoded by Staphylococcus_aureus_ST228_18412__.RAST.CDS.1571.
- 2-Deoxy-D-ribose 1-phosphate ⇌ 2-deoxy-D-ribose 5-phosphate(2-) in the cytosol. 2-Deoxy-D-Ribose 1-Phosphate 1, 5-Phosphomutase Ec:5.4.2.7, encoded by Staphylococcus_aureus_ST228_18412__.RAST.CDS.109.
- D-Glucose 6-phosphate + NADP+ → 6-phospho-D-glucono-1,5-lactone + H+ + NADPH in the cytosol. glucose 6-phosphate dehydrogenase, encoded by Staphylococcus_aureus_ST228_18412__.RAST.CDS.1380.
- 6-phospho-D-glucono-1,5-lactone + H2O → 6-Phospho-D-gluconate + H+ in the cytosol. 6-Phosphogluconolactonase (EC 3.1.1.31), encoded by 1075082.3.1788_32.peg.
- 6-Phospho-D-gluconate + NADP+ → CO2 + NADPH + D-ribulose 5-phosphate(2-) in the cytosol. Phosphogluconate Dehydrogenase (EC 1.1.1.351, 1.1.1.44), encoded by 1075082.3.1380_18.peg.
- D-ribulose 5-phosphate(2-) ⇌ D-xylulose 5-phosphate(2-) in the cytosol. Ribulose 5-Phosphate 3-Epimerase (EC 5.1.3.1), encoded by Staphylococcus_aureus_ST228_18412__.RAST.CDS.1092.
- alpha-D-Ribose 5-phosphate ⇌ D-ribulose 5-phosphate(2-) in the cytosol. Ribose-5-Phosphate Isomerase (EC 5.3.1.6), encoded by Staphylococcus_aureus_ST228_18412__.RAST.CDS.2189.
- ATP + D-gluconate → 6-Phospho-D-gluconate + ADP + H+ in the cytosol. gluconokinase (EC 2.7.1.12), encoded by Staphylococcus_aureus_ST228_18412__.RAST.CDS.2357.
- alpha-D-Ribose 1-phosphate ⇌ alpha-D-Ribose 5-phosphate in the cytosol. Phosphopentomutase (EC 5.4.2.-, 5.4.2.2, 5.4.2.7), encoded by Staphylococcus_aureus_ST228_18412__.RAST.CDS.109.
- ATP + alpha-D-Ribose 5-phosphate ⇌ AMP + H+ + 5-Phospho-alpha-D-ribose 1-diphosphate in the cytosol. Phosphoribosylpyrophosphate Synthetase (EC 2.7.6.1), encoded by Staphylococcus_aureus_ST228_18412__.RAST.CDS.450.
- ATP + D-ribose → ADP + H+ + alpha-D-Ribose 5-phosphate in the cytosol. Ribokinase (EC 2.7.1.15), encoded by Staphylococcus_aureus_ST228_18412__.RAST.CDS.239.
- ATP + D-ribulose → ADP + H+ + D-ribulose 5-phosphate(2-) in the cytosol. D-Ribulokinase (EC 2.7.1.47), encoded by Staphylococcus_aureus_ST228_18412__.RAST.CDS.503.
- ATP + L-Ribulose → ADP + H+ + L-Ribulose 5-phosphate in the cytosol. L-ribulokinase (L-ribulose) (EC 2.7.1.16), encoded by Staphylococcus_aureus_ST228_18412__.RAST.CDS.503.
- NAD+ + xylitol ⇌ H+ + NADH + D-xylulose in the cytosol. Xylitol Dehydrogenase (D-Xyulose-Forming) (EC 1.1.1.9), encoded by Staphylococcus_aureus_ST228_18412__.RAST.CDS.222 or Staphylococcus_aureus_ST228_18412__.RAST.CDS.226.